Integrated stress response (ISR) signaling pathway - Acinetobacter ursingii
KEGG pathway aug04156
Organism: Acinetobacter ursingii (Prokaryotes > Bacteria > other Gammaproteobacteria > Acinetobacter)
Genes are placed on KEGG's reference pathway by orthology. The organism may not use every step.
Only part of this genome's gene assignments is listed here.
Class: Cellular Processes > Cell growth and death

## Genes
- URS_1093: molecular chaperone DnaK [K04043]
- URS_2153: heat shock protein 60 family chaperone GroEL [K04077; EC 5.6.1.7]
- URS_0702: molecular chaperone HtpG [K04079]
- URS_1415: tRNA-Met [K14230]
